Organism: Mus musculus (translated from human by orthology)
Evidence: text mining, prediction, high-throughput screens or automatic expansion of pathway diagrams; not curated as such by hand

Text-mined or predicted regulation:
Transcription factors without a cited paper, each regulates transcription of [this gene product]: Bach2, Irf4, Maf, Spib, Stat5b, Zzz3 [ReMap, DoRothEA confidence D]; Ctcf, Egr1, Esr1, Ets1, Fos, Foxa1, Mitf, Prdm14, Tfap2c [PAZAR, DoRothEA confidence D]

Target: Kcna2
Identifier: P63141
Protein name: Potassium voltage-gated channel subfamily A member 2